Organism: Macrococcus caseolyticus JCSC5402, genome GCF_000010585.1 (Bacilli); 38 of 67 orthologous groups of one pathway present.

- DusA, tRNA-dihydrouridine synthase (COG0042; EC 1.3.1.91): MCCL_RS10600 (WP_015912395.1, 334 aa)
  (1) 5,6-dihydrouridine(20) in tRNA + NADP(+) = uridine(20) in tRNA + NADPH + H(+). (2) 5,6-dihydrouridine(20) in tRNA + NAD(+) = uridine(20) in tRNA + NADH + H(+)
- MiaA, tRNA A37 N6-isopentenylltransferase MiaA (COG0324; EC 2.5.1.75): MCCL_RS04880 (WP_012656802.1, 312 aa)
  adenosine(37) in tRNA + dimethylallyl diphosphate = N(6)-dimethylallyladenosine(37) in tRNA + diphosphate
- MiaB, tRNA A37 methylthiotransferase MiaB (COG0621; EC 2.8.4.3): MCCL_RS04835 (WP_012656793.1, 509 aa), MCCL_RS06830 (WP_012657133.1, 448 aa)
  N(6)-dimethylallyladenosine(37) in tRNA + (sulfur carrier)-SH + AH2 + 2 S-adenosyl-L-methionine = 2-methylsulfanyl-N(6)-dimethylallyladenosine(37) in tRNA + (sulfur carrier)-H + 5'-deoxyadenosine + L-methionine + A + S-adenosyl-L-homocysteine + 2 H(+)
- TsaB, tRNA A37 threonylcarbamoyladenosine modification protein TsaB (COG1214): MCCL_RS09680 (WP_015912224.1, 220 aa)
- TsaC, tRNA A37 threonylcarbamoyladenosine synthetase subunit TsaC/SUA5/YrdC (COG0009; EC 2.7.7.87): MCCL_RS09955 (WP_015912269.1, 334 aa)
  L-threonine + hydrogencarbonate + ATP = L-threonylcarbamoyladenylate + diphosphate + H2O
- TsaD, tRNA A37 threonylcarbamoyltransferase TsaD (COG0533; EC 2.3.1.234): MCCL_RS09670 (WP_041636188.1, 335 aa)
  L-threonylcarbamoyladenylate + adenosine(37) in tRNA = N(6)-L-threonylcarbamoyladenosine(37) in tRNA + AMP + H(+)
- TsaE, tRNA A37 threonylcarbamoyladenosine biosynthesis protein TsaE (COG0802): MCCL_RS09685 (WP_015912225.1, 153 aa)
- TcdA, tRNA A37 threonylcarbamoyladenosine dehydratase (COG1179): MCCL_RS07035 (WP_041636431.1, 255 aa)
- TrmB, tRNA G46 N7-methylase TrmB (COG0220; EC 2.1.1.33): MCCL_RS07885 (WP_012657333.1, 210 aa)
  guanosine(46) in tRNA + S-adenosyl-L-methionine = N(7)-methylguanosine(46) in tRNA + S-adenosyl-L-homocysteine
- TrmD, tRNA G37 N-methylase TrmD (COG0336; EC 2.1.1.228): MCCL_RS04475 (WP_012656730.1, 240 aa)
  guanosine(37) in tRNA + S-adenosyl-L-methionine = N(1)-methylguanosine(37) in tRNA + S-adenosyl-L-homocysteine + H(+)
- MnmA, tRNA U34 2-thiouridine synthase MnmA/TrmU, contains the PP-loop ATPase domain (COG0482; EC 2.8.1.13): MCCL_RS07010 (WP_012657166.1, 371 aa)
  S-sulfanyl-L-cysteinyl-[protein] + uridine(34) in tRNA + AH2 + ATP = 2-thiouridine(34) in tRNA + L-cysteinyl-[protein] + A + AMP + diphosphate + H(+)
- MnmG, tRNA U34 5-carboxymethylaminomethyl modifying enzyme MnmG/GidA (COG0445): MCCL_RS10950 (WP_015912453.1, 624 aa)
- PcnB, tRNA nucleotidyltransferase/poly(A) polymerase (COG0617; EC 2.7.7.72): MCCL_RS06175 (WP_070105573.1, 403 aa)
  a tRNA precursor + 2 CTP + ATP = a tRNA with a 3' CCA end + 3 diphosphate
- QueA, S-adenosylmethionine:tRNA-ribosyltransferase-isomerase (queuine synthetase) (COG0809; EC 2.4.99.17): MCCL_RS07100 (WP_012657183.1, 340 aa)
  7-aminomethyl-7-carbaguanosine(34) in tRNA + S-adenosyl-L-methionine = epoxyqueuosine(34) in tRNA + adenine + L-methionine + 2 H(+)
- QueC, 7-cyano-7-deazaguanine synthase (queuosine biosynthesis) (COG0603; EC 6.3.4.20): MCCL_RS02510 (WP_101142312.1, 223 aa)
  7-carboxy-7-carbaguanine + NH4(+) + 2 ATP = 7-cyano-7-carbaguanine + 2 AMP + 2 diphosphate + 2 H(+)
- QueD, 6-pyruvoyl-tetrahydropterin synthase (COG0720; EC 4.1.2.50): MCCL_RS02505 (WP_012656372.1, 137 aa)
  7,8-dihydroneopterin 3'-triphosphate + H2O = 6-carboxy-5,6,7,8-tetrahydropterin + triphosphate + acetaldehyde + 2 H(+)
- QueE, 7-carboxy-7-deazaguanine synthase NrdG/QueE (COG0602; EC:4.3.99.3): MCCL_RS02500 (WP_041635825.1, 237 aa), MCCL_RS10190 (WP_041636206.1, 160 aa)
  6-carboxy-5,6,7,8-tetrahydropterin + H(+) = 7-carboxy-7-carbaguanine + NH4(+)
- QueFC, NADPH-dependent 7-cyano-7-deazaguanine reductase QueF, C-terminal domain (COG0780; EC 1.7.1.13): MCCL_RS02590 (WP_086038242.1, 166 aa)
  7-aminomethyl-7-carbaguanine + 2 NADP(+) = 7-cyano-7-carbaguanine + 2 NADPH + 3 H(+)
- QueG, Epoxyqueuosine reductase QueG (queuosine biosynthesis) (COG1600; EC 1.17.99.6): MCCL_RS08800 (WP_012657483.1, 373 aa)
  epoxyqueuosine(34) in tRNA + AH2 = queuosine(34) in tRNA + A + H2O
- SpoU, tRNA G18 (ribose-2'-O)-methylase SpoU (COG0566; EC 2.1.1.34): MCCL_RS07370 (WP_012657234.1, 246 aa), MCCL_RS10500 (WP_041636218.1, 247 aa)
  guanosine(18) in tRNA + S-adenosyl-L-methionine = 2'-O-methylguanosine(18) in tRNA + S-adenosyl-L-homocysteine + H(+)
- TadA, tRNA(Arg) A34 adenosine deaminase TadA (COG0590; EC 3.5.4.33): MCCL_RS10365 (WP_015912349.1, 161 aa)
  adenosine(34) in tRNA + H2O + H(+) = inosine(34) in tRNA + NH4(+)
- RluF, tRNA(Tyr)-35 pseudouridylate synthase RluF (COG1187): MCCL_RS02470 (WP_012656366.1, 236 aa), MCCL_RS06370 (WP_012657047.1, 245 aa), MCCL_RS07905 (WP_012657337.1, 234 aa)
- Tgt, Queuine/archaeosine tRNA-ribosyltransferase (COG0343; EC 2.4.2.29): MCCL_RS07095 (WP_012657182.1, 379 aa)
  7-aminomethyl-7-carbaguanine + guanosine(34) in tRNA = 7-aminomethyl-7-carbaguanosine(34) in tRNA + guanine
- TilS, tRNA(Ile)-lysidine synthase TilS/MesJ or tRNA-C32 2-thiocytidine synthase TtcA (COG0037; EC 6.3.4.19;EC 2.8.1.-): MCCL_RS10640 (WP_015912403.1, 403 aa)
  cytidine(34) in tRNA(Ile2) + L-lysine + ATP = lysidine(34) in tRNA(Ile2) + AMP + diphosphate + H(+)
- TmcAL, tRNA(Met) C34-N4-acetylcytidine synthase TmcAL (COG1323; EC 6.3.4.-): MCCL_RS04055 (WP_012656655.1, 357 aa)
- Trm4, tRNA-C34 or C48 C5-methylase Trm4/Trm9 (COG0144; EC:2.1.1.229;EC 2.1.1.-): MCCL_RS04320 (WP_012656706.1, 434 aa)
  5-(carboxymethyl)uridine(34) in tRNA + S-adenosyl-L-methionine = 5-(2-methoxy-2-oxoethyl)uridine(34) in tRNA + S-adenosyl-L-homocysteine
- TrmA, tRNA/tmRNA/rRNA uracil-C5-methylase, TrmA/RlmC/RlmD family (COG2265; EC 2.1.1.35;EC 2.1.1.189;EC 2.1.1.190): MCCL_RS09050 (WP_012657508.1, 459 aa), MCCL_RS09170 (WP_012657530.1, 454 aa)
  uridine(54) in tRNA + S-adenosyl-L-methionine = 5-methyluridine(54) in tRNA + S-adenosyl-L-homocysteine + H(+); uridine(747) in 23S rRNA + S-adenosyl-L-methionine = 5-methyluridine(747) in 23S rRNA + S-adenosyl-L-homocysteine + H(+); uridine(1939) in 23S rRNA + S-adenosyl-L-methionine = 5-methyluridine(1939) in 23S rRNA + S-adenosyl-L-homocysteine + H(+)
- TrmFO, Folate-dependent tRNA-U54 methylase TrmFO/GidA (COG1206; EC 2.1.1.74): MCCL_RS04535 (WP_012656742.1, 433 aa)
  (1) uridine(54) in tRNA + (6R)-5,10-methylene-5,6,7,8-tetrahydrofolate + NADH + H(+) = 5-methyluridine(54) in tRNA + (6S)-5,6,7,8-tetrahydrofolate + NAD(+). (2) uridine(54) in tRNA + (6R)-5,10-methylene-5,6,7,8-tetrahydrofolate + NADPH + H(+) = 5-methyluridine(54) in tRNA + (6S)-5,6,7,8-tetrahydrofolate + NADP(+)
- Dcm, tRNA-C38 C5-methylase DNMT2/TRDMT1 (COG0270; EC 2.1.1.204): MCCL_RS08165 (WP_012657382.1, 413 aa)
  cytidine(38) in tRNA + S-adenosyl-L-methionine = 5-methylcytidine(38) in tRNA + S-adenosyl-L-homocysteine + H(+)
- CmoB, tRNA-U34 carboxymethyltransferase CmoB (COG0500; EC 2.5.1.-): MCCL_RS07940 (WP_012657343.1, 183 aa)
- TapT, tRNA-U47 aminocarboxypropyltransferase TapT (COG1187; EC:2.5.1.25): MCCL_RS02470 (WP_012656366.1, 236 aa), MCCL_RS06370 (WP_012657047.1, 245 aa), MCCL_RS07905 (WP_012657337.1, 234 aa)
  a uridine in tRNA + S-adenosyl-L-methionine = a 3-[(3S)-3-amino-3-carboxypropyl]uridine in tRNA + S-methyl-5'-thioadenosine + H(+)
- TrmK, tRNA-A22 N1-methylase (COG2384; EC 2.1.1.217): MCCL_RS06740 (WP_041636031.1, 228 aa)
  adenosine(22) in tRNA + S-adenosyl-L-methionine = N(1)-methyladenosine(22) in tRNA + S-adenosyl-L-homocysteine + H(+)
- TrmL, tRNA(Leu) C34 or U34 (ribose-2'-O)-methylase TrmL, contains SPOUT domain (COG0219; EC 2.1.1.207): MCCL_RS08795 (WP_012657482.1, 157 aa)
  (1) cytidine(34) in tRNA + S-adenosyl-L-methionine = 2'-O-methylcytidine(34) in tRNA + S-adenosyl-L-homocysteine + H(+). (2) 5-carboxymethylaminomethyluridine(34) in tRNA(Leu) + S-adenosyl-L-methionine = 5-carboxymethylaminomethyl-2'-O-methyluridine(34) in tRNA(Leu) + S-adenosyl-L-homocysteine + H(+)
- TrmN6, tRNA1(Val) A37 N6-methylase TrmN6 (COG4123; EC 2.1.1.223): MCCL_RS10755 (WP_041636234.1, 242 aa)
  adenosine(37) in tRNA1(Val) + S-adenosyl-L-methionine = N(6)-methyladenosine(37) in tRNA1(Val) + S-adenosyl-L-homocysteine + H(+)
- TrmR, tRNA 5-hydroxyU34 O-methylase TrmR/YrrM (COG4122; EC 2.1.1.-): MCCL_RS06970 (WP_012657158.1, 207 aa)
- Trm14, tRNA-G6 N2-methylase Trm14 (COG0116; EC 2.1.1.256): MCCL_RS06115 (WP_012656998.1, 372 aa)
  guanosine(6) in tRNA + S-adenosyl-L-methionine = N(2)-methylguanosine(6) in tRNA + S-adenosyl-L-homocysteine + H(+)
- TruA, tRNA-U38,U39,U40 pseudouridine synthase TruA (COG0101; EC 5.4.99.12): MCCL_RS01165 (WP_012656134.1, 273 aa)
  uridine(38/39/40) in tRNA = pseudouridine(38/39/40) in tRNA
- TruB, tRNA-U55 pseudouridine synthase TruB (COG0130; EC 5.4.99.25): MCCL_RS04695 (WP_012656769.1, 298 aa)
  uridine(55) in tRNA = pseudouridine(55) in tRNA
Not found in this genome: MiaE (COG4445), Bud32 (COG3642), Pcc1 (COG2892), Trm11 (COG1041), MnmC (COG4121), MnmE (COG0486), CCA1 (COG1746), Cgi121 (COG1617), Gcd14 (COG2519), Pus10 (COG1258), SEN2 (COG1676), SelU (COG2603), Tan1 (COG1818), Thg1 (COG4021), TiaS (COG1571), TmcA (COG1444), Trl1 (COG5324), Trm5 (COG2520), Trm7 (COG0293), TrmJ (COG0565), CmoM (COG2227), TrmO (COG1720), TrmY (COG1901), Trm1 (COG1867), Trm10 (COG2419), TruD (COG0585), Tyw1 (COG0731), Tyw3 (COG1590),  (COG2117)

Pathway or system: tRNA modification.
